Heme O biosynthesis in Heyndrickxia shackletonii

Class: Porphyrin-containing compound metabolism. Proteins placed by automatic annotation (unreviewed entries).

Sub-pathway: heme O from protoheme
Step 1 of 1: heme o synthase (EC 2.5.1.141). Genes: ctaB (AN964_15425, A0A0Q3WZT4)
  heme b + (2E,6E)-farnesyl diphosphate + H2O = Fe(II)-heme o + diphosphate [RHEA:28070]
